Organism: Aquimarina algicola. Proteins placed by automatic annotation (unreviewed entries).

Member: glucose-6-phosphate isomerase (EC 5.3.1.9). Genes: pgi (FHK87_08745, A0A504JAG7)
  alpha-D-glucose 6-phosphate = beta-D-fructose 6-phosphate [RHEA:11816]
Member: triose-phosphate isomerase (EC 5.3.1.1). Genes: tpiA (FHK87_25055, A0A504ISE0)
  D-glyceraldehyde 3-phosphate = dihydroxyacetone phosphate [RHEA:18585]
Member: phosphoenolpyruvate carboxykinase (ATP) (EC 4.1.1.49). Genes: pckA (FHK87_08070, A0A504JLA4)
  oxaloacetate + ATP = phosphoenolpyruvate + ADP + CO2 [RHEA:18617]
Member: pyruvate carboxylase (EC 6.4.1.1). Genes: FHK87_16905 (A0A504J9R2)
  hydrogencarbonate + pyruvate + ATP = oxaloacetate + ADP + phosphate + H(+) [RHEA:20844]

Pathway: gluconeogenesis (carbohydrate biosynthesis) in Aquimarina algicola.
